Pathway: Flagellar assembly - Campylobacter ornithocola
KEGG pathway coj02040
Organism: Campylobacter ornithocola (Prokaryotes > Bacteria > Campylobacterota > Campylobacter)
Genes are placed on KEGG's reference pathway by orthology. The organism may not use every step.
Class: Cellular Processes > Cell motility

Genes:
- flgA (CORN_0840): flagellar basal body P-ring formation protein FlgA [K02386]
- flgB (CORN_1131): flagellar basal-body rod protein FlgB [K02387]
- flgC (CORN_1132): flagellar basal-body rod protein FlgC [K02388]
- flgD (CORN_1595): flagellar basal-body rod modification protein FlgD [K02389]
- flgE2 (CORN_0111): flagellar hook protein FlgE [K02390]
- flgE (CORN_1596): flagellar hook protein FlgE [K02390]
- flgF (CORN_1087): flagellar basal-body rod protein FlgF [K02391]
- flgG (CORN_1086): flagellar basal-body rod protein FlgG [K02392]
- flgH (CORN_0720): flagellar L-ring protein FlgH [K02393]
- flgI (CORN_0406): flagellar P-ring protein FlgI [K02394]
- CORN_0405: peptidoglycan hydrolase FlgJ [K02395]
- flgK (CORN_0402): flagellar hook-associated protein 1 [K02396]
- flgL (CORN_0921): flagellar hook-associated protein 3 FlgL [K02397]
- flhA (CORN_1005): flagellar biosynthesis protein FlhA [K02400]
- flhB (CORN_1406): flagellar biosynthesis protein FlhB [K02401]
- fliA (CORN_0239): RNA polymerase sigma factor FliA [K02405]
- flaA (CORN_0166): flagellin [K02406]
- flaB (CORN_0167): flagellin [K02406]
- flaC (CORN_0588): flagellin [K02406]
- fliD (CORN_0863): flagellar hook-associated protein 2 [K02407]
- fliE (CORN_1133): flagellar hook-basal body complex protein FliE [K02408]
- fliF (CORN_1434): flagellar M-ring protein FliF [K02409]
- fliG (CORN_1433): flagellar motor switch protein FliG [K02410]
- fliH (CORN_1432): flagellar assembly protein FliH [K02411]
- fliI (CORN_1555): flagellar export apparatus, cytoplasmic ATPase complex, FliI component [K02412; EC 7.4.2.8]
- fliKII (CORN_1594): flagellar hook-length control protein FliK [K02414]
- fliL (CORN_0279): flagellar protein FliL [K02415]
- fliM (CORN_0240): flagellar motor switch protein FliM [K02416]
- fliN (CORN_0176): flagellar motor switch protein FliN [K02417]
- fliY (CORN_0241): flagellar motor switch protein FliN [K02417]
- fliP (CORN_1047): flagellar biosynthesis protein FliP [K02419]
- fliQ (CORN_0159): flagellar biosynthesis protein FliQ [K02420]
- fliR (CORN_1161): flagellar biosynthesis protein FliR [K02421]
- fliS (CORN_0862): flagellar secretion chaperone FliS [K02422]
- motA (CORN_1417): chemotaxis protein MotA [K02556]
- motB (CORN_1416): chemotaxis protein MotB [K02557]
- rpoD (CORN_1088): RNA polymerase primary sigma factor [K03086]
- rpoN (CORN_0849): RNA polymerase sigma-54 factor [K03092]
- flgP (CORN_1212): outer membrane protein FlgP [K09860]
- flgQ (CORN_1211): flagellar motility protein FlgQ [K24346]
